Organism: Chryseobacterium taeanense. Proteins placed by automatic annotation (unreviewed entries).

Other members. Genes: SAMN05421846_101194 (A0A1G8DIH6)

Pathway: purine nucleoside salvage (purine metabolism) in Chryseobacterium taeanense.
